Pathway: Amino sugar and nucleotide sugar metabolism - Microbacterium neungamense
KEGG pathway mnf00520
Organism: Microbacterium neungamense (Prokaryotes > Bacteria > Actinomycetota > Microbacterium)
Derived from the reference map by orthology, which does not show that the pathway is active here.
Class: Metabolism > Glycan biosynthesis and metabolism

UDP-MurNAc biosynthesis, Fru-6P => UDP-MurNAc (module M00995, complete in this genome)
1. D-Fructose 6-phosphate => D-Glucosamine 6-phosphate. L-Glutamine + D-Fructose 6-phosphate <=> L-Glutamate + D-Glucosamine 6-phosphate (R00768, EC 2.6.1.16). Catalysed by glutamine---fructose-6-phosphate transaminase (isomerizing): glmS (JSY13_02290).
2. D-Glucosamine 6-phosphate <=> alpha-D-Glucosamine 1-phosphate. alpha-D-Glucosamine 1-phosphate <=> D-Glucosamine 6-phosphate (R02060, EC 5.4.2.10). Catalysed by phosphoglucosamine mutase: JSY13_02100.
3. alpha-D-Glucosamine 1-phosphate => N-Acetyl-alpha-D-glucosamine 1-phosphate. Acetyl-CoA + alpha-D-Glucosamine 1-phosphate <=> CoA + N-Acetyl-alpha-D-glucosamine 1-phosphate (R05332, EC 2.3.1.157). Catalysed by bifunctional UDP-N-acetylglucosamine pyrophosphorylase / glucosamine-1-phosphate N-acetyltransferase: glmU (JSY13_08875).
4. N-Acetyl-alpha-D-glucosamine 1-phosphate => UDP-N-acetyl-alpha-D-glucosamine. UTP + N-Acetyl-alpha-D-glucosamine 1-phosphate <=> Diphosphate + UDP-N-acetyl-alpha-D-glucosamine (R00416, EC 2.7.7.23). Catalysed by bifunctional UDP-N-acetylglucosamine pyrophosphorylase / glucosamine-1-phosphate N-acetyltransferase: glmU.
5. UDP-N-acetyl-alpha-D-glucosamine => UDP-N-acetyl-3-(1-carboxyvinyl)-D-glucosamine. Phosphoenolpyruvate + UDP-N-acetyl-alpha-D-glucosamine <=> UDP-N-acetyl-3-(1-carboxyvinyl)-D-glucosamine + Orthophosphate (R00660, EC 2.5.1.7). Catalysed by UDP-N-acetylglucosamine 1-carboxyvinyltransferase: murA (JSY13_05430).
6. UDP-N-acetyl-3-(1-carboxyvinyl)-D-glucosamine => UDP-N-acetylmuramate. UDP-N-acetylmuramate + NAD+ <=> UDP-N-acetyl-3-(1-carboxyvinyl)-D-glucosamine + NADH + H+ (R03191, EC 1.3.1.98). Catalysed by UDP-N-acetylmuramate dehydrogenase: JSY13_10265. Alternatively: UDP-N-acetylmuramate + NADP+ <=> UDP-N-acetyl-3-(1-carboxyvinyl)-D-glucosamine + NADPH + H+ (R03192, EC 1.3.1.98). Catalysed by UDP-N-acetylmuramate dehydrogenase: JSY13_10265.

UDP-Glc biosynthesis, Glc => UDP-Glc (module M00549, complete in this genome)
1. alpha-D-Glucose => alpha-D-Glucose 6-phosphate. ATP + alpha-D-Glucose <=> ADP + alpha-D-Glucose 6-phosphate (R01786, EC 2.7.1.2). Catalysed by glucokinase: JSY13_11675. Alternatively: Polyphosphate + alpha-D-Glucose <=> Polyphosphate + alpha-D-Glucose 6-phosphate (R02189, EC 2.7.1.63). Catalysed by polyphosphate glucokinase: JSY13_06045.
2. alpha-D-Glucose 6-phosphate <=> D-Glucose 1-phosphate. D-Glucose 1-phosphate <=> alpha-D-Glucose 6-phosphate (R00959, EC 5.4.2.2). Catalysed by phosphoglucomutase: JSY13_10995.
3. D-Glucose 1-phosphate <=> UDP-glucose. UTP + D-Glucose 1-phosphate <=> Diphosphate + UDP-glucose (R00289, EC 2.7.7.9). Catalysed by UTP--glucose-1-phosphate uridylyltransferase: galU (JSY13_09425).

GDP-Man biosynthesis, Fru-6P => GDP-Man (module M01000, complete in this genome)
1. D-Fructose 6-phosphate <=> D-Mannose 6-phosphate. D-Mannose 6-phosphate <=> D-Fructose 6-phosphate (R00772, EC 5.3.1.8). Catalysed by mannose-6-phosphate isomerase: manA (JSY13_03975).
2. D-Mannose 6-phosphate <=> D-Mannose 1-phosphate (R01818, EC 5.4.2.8). Catalysed by phosphomannomutase: JSY13_08700.
3. D-Mannose 1-phosphate <=> GDP-mannose. GTP + D-Mannose 1-phosphate <=> Diphosphate + GDP-mannose (R00885, EC 2.7.7.13). Catalysed by mannose-1-phosphate guanylyltransferase: JSY13_08745.

UDP-Gal biosynthesis, Gal => UDP-Gal (module M00554, complete in this genome)
1. alpha-D-Galactose => alpha-D-Galactose 1-phosphate. ATP + alpha-D-Galactose <=> ADP + alpha-D-Galactose 1-phosphate (R01092, EC 2.7.1.6). Catalysed by galactokinase: galK (JSY13_11025).
2. alpha-D-Galactose 1-phosphate <=> UDP-alpha-D-galactose. UDP-glucose + alpha-D-Galactose 1-phosphate <=> D-Glucose 1-phosphate + UDP-alpha-D-galactose (R00955, EC 2.7.7.12). Catalysed by UDPglucose--hexose-1-phosphate uridylyltransferase: galT (JSY13_11020).

UDP-Galf biosynthesis, UDP-Glc => UDP-Galf (module M01004, complete in this genome)
1. UDP-glucose <=> UDP-alpha-D-galactose (R00291, EC 5.1.3.2). Catalysed by UDP-glucose 4-epimerase: galE (JSY13_09385), galE (JSY13_11030).
2. UDP-alpha-D-galactose <=> UDP-alpha-D-galactofuranose (R00505, EC 5.4.99.9). Catalysed by UDP-galactopyranose mutase: glf (JSY13_03935).

Further reactions
UDP-glucose => UDP-glucuronate. UDP-glucose + H2O + 2 NAD+ <=> UDP-glucuronate + 2 NADH + 2 H+ (R00286, EC 1.1.1.22). Catalysed by UDPglucose 6-dehydrogenase: JSY13_02130.
N-Acetyl-D-glucosamine 6-phosphate => D-Glucosamine 6-phosphate. N-Acetyl-D-glucosamine 6-phosphate + H2O <=> D-Glucosamine 6-phosphate + Acetate (R02059, EC 3.5.1.25). Catalysed by N-acetylglucosamine-6-phosphate deacetylase: JSY13_02625.
Chitobiose => N-Acetyl-D-glucosamine. Chitobiose + H2O <=> 2 N-Acetyl-D-glucosamine (R00022, EC 3.2.1.52). Catalysed by beta-N-acetylhexosaminidase: JSY13_07325.
alpha-D-Glucose 6-phosphate <=> beta-D-Fructose 6-phosphate (R02740, EC 5.3.1.9). Catalysed by glucose-6-phosphate isomerase: JSY13_07095, pgi (JSY13_09110); glucose-6-phosphate isomerase, archaeal: JSY13_11265.
alpha-D-Glucose 6-phosphate <=> D-Fructose 6-phosphate (R13199, EC 5.3.1.9). Catalysed by glucose-6-phosphate isomerase: JSY13_07095, pgi; glucose-6-phosphate isomerase, archaeal: JSY13_11265.
UDP-L-arabinose <=> UDP-L-arabinofuranose (R09009, EC 5.4.99.9). Catalysed by UDP-galactopyranose mutase: glf.
D-Fructose => D-Fructose 6-phosphate. ATP + D-Fructose <=> ADP + D-Fructose 6-phosphate (R00760, EC 2.7.1.4). Catalysed by fructokinase: JSY13_01990.

Other genes on the map
JSY13_12270: N-acetylneuraminate synthase family protein [K01654; EC 2.5.1.56]

Modules complete in this genome
UDP-Glc biosynthesis, Glc => UDP-Glc (M00549)
UDP-Gal biosynthesis, Gal => UDP-Gal (M00554)
UDP-GlcNAc biosynthesis, prokaryotes, Fru-6P => UDP-GlcNAc (M00909)
UDP-MurNAc biosynthesis, Fru-6P => UDP-MurNAc (M00995)
UDP-Galf biosynthesis, UDP-Glc => UDP-Galf (M01004)
GDP-Man biosynthesis, Fru-6P => GDP-Man (M01000)
